D-galactose degradation I (Leloir pathway)

Organism: Olea europaea var. sylvestris
Source: Oeuropaea_sylvestrisCyc enzyme list, placed on PMN pathways by enzyme name (computationally predicted pathway/genome database)

Identifier: PWY-6317
Synonyms: Leloir pathway
Pathway class: Galactose Degradation
Linked pathways: β-D-galactopyranose -> lactose degradation III; α-D-glucopyranose 1-phosphate -> glucose and glucose-1-phosphate degradation; D-glucopyranose 6-phosphate -> glycolysis I (from glucose 6-phosphate)
Evidence in the reference record: experimental

Summary (from the reference record of this pathway):
Summary from MetaCyc: The enzymes of the Leloir pathway (here named galactose degradation I (Leloir pathway)) catalyze the conversion of D-galactose to the more metabolically versatile D-glucopyranose 6-phosphate. This pathway is required since galactose itself cannot be used for glycolysis directly. In most organisms five enzymes are required to catalyze this conversion: a galactose-1-epimerase, a galactokinase, a galactose-1-phosphate uridylyltransferase, a UDP-glucose 4-epimerase, and a β-phosphoglucomutase. Galactose-1-epimerase participates by producing the galactokinase substrate α-D-galactose from its β-anomer [PMID 8647345]. The only product of this pathway is β-D-glucose 6-phosphate. The other product, UDP-α-D-glucose, is consumed by galactose-1-phosphate uridylyltransferase, forming a cycle. The cycle requires an initial amount of UDP-α-D-glucose, which is produced by EC 2.7.7.9, UTP—glucose-1-phosphate uridylyltransferase. The only difference between this pathway and the one described in D-galactose degradation V (Leloir pathway) is at the end of the pathway. Here α-D-glucose 1-phosphate first mutarotates spontaneously to form β-D-glucose 1-phosphate, which is converted to β-D-glucose 6-phosphate by EC 5.4.2.6, β-phosphoglucomutase. In D-galactose degradation V (Leloir pathway) α-D-glucose 1-phosphate is converted directly to D-glucopyranose 6-phosphate by the action of EC 5.4.2.2, phosphoglucomutase (α-D-glucose-1,6-bisphosphate-dependent) or EC 5.4.2.5, phosphoglucomutase (glucose-cofactor).

Reaction steps:
1. UDP-α-D-galactose <=> UDP-α-D-glucose (EC 5.1.3.2; UDPGLUCEPIM-RXN)
   enzyme: UDP-glucose 4-epimerase, encoded by Oeu050242.1, Oeu029778.1, Oeu046580.1, Oeu058005.1, Oeu001157.1, Oeu012623.1, Oeu027343.1, Oeu063513.1, Oeu063514.1
   follows step 4
2. β-D-galactopyranose => α-D-galactopyranose (EC 5.1.3.3; ALDOSE1EPIM-RXN)
   enzyme: aldose 1-epimerase, encoded by Oeu006486.1, Oeu062090.2, Oeu050708.1, Oeu060787.1, Oeu060928.1, Oeu061238.1, Oeu042353.1, Oeu062089.1, Oeu064170.1, Oeu031765.1
3. α-D-galactopyranose + ATP => H+ + α-D-galactose 1-phosphate + ADP (EC 2.7.1.6; GALACTOKIN-RXN)
   enzyme: galactokinase, encoded by Oeu046580.1, Oeu001157.1, Oeu027343.1
4. UDP-α-D-glucose + α-D-galactose 1-phosphate => UDP-α-D-galactose + α-D-glucopyranose 1-phosphate (EC 2.7.7.12; GALACTURIDYLYLTRANS-RXN)
   no enzyme is linked to this step in the database
   follows step 1
5. α-D-glucopyranose 1-phosphate <=> D-glucopyranose 6-phosphate (EC 5.4.2.2; PHOSPHOGLUCMUT-RXN)
   enzyme: phosphoglucomutase, encoded by Oeu027024.1, Oeu007178.1, Oeu063595.1, Oeu030143.4, Oeu031346.1

Genes (24): Oeu050242.1, Oeu029778.1, Oeu046580.1, Oeu058005.1, Oeu001157.1, Oeu012623.1, Oeu027343.1, Oeu063513.1, Oeu063514.1, Oeu006486.1, Oeu062090.2, Oeu050708.1, Oeu060787.1, Oeu060928.1, Oeu061238.1, Oeu042353.1, Oeu062089.1, Oeu064170.1, Oeu031765.1, Oeu027024.1, Oeu007178.1, Oeu063595.1, Oeu030143.4, Oeu031346.1
